Organism: Mus musculus (translated from human by orthology)
Evidence: text mining, prediction, high-throughput screens or automatic expansion of pathway diagrams; not curated as such by hand

Text-mined or predicted regulation:
Transcription factors without a cited paper, each regulates transcription of [this gene product]: E2f4, Ets1, Gata3 [PAZAR, DoRothEA confidence D]; Gabpa [ENCODE-proximal]; Kmt2a [ReMap, DoRothEA confidence D]; Myc [RegNetwork, TRED, DoRothEA confidence D]

Target: Znf410
Identifier: Q8BKX7
Protein name: Zinc finger protein 410